L-proline degradation into L-glutamate in Hericium alpestre

Class: Amino-acid degradation. Proteins placed by automatic annotation (unreviewed entries).

Sub-pathway: L-glutamate from L-proline
Step 2 of 2: L-glutamate gamma-semialdehyde dehydrogenase (EC 1.2.1.88). Genes: EWM64_g4267 (A0A4Z0A0L9)
  L-glutamate 5-semialdehyde + NAD(+) + H2O = L-glutamate + NADH + 2 H(+) [RHEA:30235]
